Pathway: Pentose phosphate pathway - Sulfuricurvum kujiense
KEGG pathway sku00030
Organism: Sulfuricurvum kujiense (Prokaryotes > Bacteria > Campylobacterota > Sulfuricurvum)
The steps and any description are KEGG's general ones. This genome's genes are matched to them by orthology.
Class: Metabolism > Carbohydrate metabolism

The pentose phosphate pathway is a process of glucose turnover that produces NADPH as reducing equivalents and pentoses as essential parts of nucleotides. There are two different phases in the pathway. One is irreversible oxidative phase in which glucose-6P is converted to ribulose-5P by oxidative decarboxylation, and NADPH is generated. The other is reversible non-oxidative phase in which phosphorylated sugars are interconverted to generate xylulose-5P, ribulose-5P, and ribose-5P. Phosphoribosyl pyrophosphate (PRPP) formed from ribose-5P is an activated compound used in the biosynthesis of histidine and purine/pyrimidine nucleotides. This pathway map also shows the Entner-Doudoroff pathway where 6-P-gluconate is dehydrated and then cleaved into pyruvate and glyceraldehyde-3P.

## Pentose phosphate pathway, non-oxidative phase, fructose-6P => ribose-5P (module M00007, complete in this genome)
1) D-Fructose 6-phosphate + D-Glyceraldehyde 3-phosphate <=> D-Erythrose 4-phosphate + D-Xylulose 5-phosphate (R01067, EC 2.2.1.1). Catalysed by transketolase: Sulku_2285.
2) D-Erythrose 4-phosphate + D-Fructose 6-phosphate <=> Sedoheptulose 7-phosphate + D-Glyceraldehyde 3-phosphate. Sedoheptulose 7-phosphate + D-Glyceraldehyde 3-phosphate <=> D-Erythrose 4-phosphate + D-Fructose 6-phosphate (R08575, EC 2.2.1.2). Catalysed by transaldolase: Sulku_1927.
3) Sedoheptulose 7-phosphate + D-Glyceraldehyde 3-phosphate <=> D-Ribose 5-phosphate + D-Xylulose 5-phosphate (R01641, EC 2.2.1.1). Catalysed by transketolase: Sulku_2285.
4) D-Xylulose 5-phosphate <=> D-Ribulose 5-phosphate. D-Ribulose 5-phosphate <=> D-Xylulose 5-phosphate (R01529, EC 5.1.3.1). Catalysed by ribulose-phosphate 3-epimerase: Sulku_0369.
5) D-Ribulose 5-phosphate <=> D-Ribose 5-phosphate. D-Ribose 5-phosphate <=> D-Ribulose 5-phosphate (R01056, EC 5.3.1.6). Catalysed by ribose 5-phosphate isomerase B: Sulku_1563.

## Pentose phosphate pathway (Pentose phosphate cycle) (module M00004, partly present)
1) beta-D-Glucose 6-phosphate => D-Glucono-1,5-lactone 6-phosphate. Reaction R02736 or R10907. No gene is listed for this step.
2) D-Glucono-1,5-lactone 6-phosphate => 6-Phospho-D-gluconate. Reaction R02035. No gene is listed for this step.
3) 6-Phospho-D-gluconate => D-Ribulose 5-phosphate. Reaction R01528 or R10221. No gene is listed for this step.
4) D-Ribulose 5-phosphate <=> D-Xylulose 5-phosphate. Reaction R01529 (Sulku_0369), as in step 4 of module M00007.
5) From the product of step 3: D-Ribulose 5-phosphate <=> D-Ribose 5-phosphate. Reaction R01056 (Sulku_1563), as in step 5 of module M00007.
6) D-Ribose 5-phosphate + D-Xylulose 5-phosphate <=> Sedoheptulose 7-phosphate + D-Glyceraldehyde 3-phosphate. Reaction R01641 (Sulku_2285), as in step 3 of module M00007.
7) Sedoheptulose 7-phosphate + D-Glyceraldehyde 3-phosphate <=> D-Erythrose 4-phosphate + D-Fructose 6-phosphate. Reaction R08575 (Sulku_1927), as in step 2 of module M00007.
8) D-Erythrose 4-phosphate + D-Xylulose 5-phosphate <=> D-Fructose 6-phosphate + D-Glyceraldehyde 3-phosphate. Reaction R01067 (Sulku_2285), as in step 1 of module M00007.
9) D-Fructose 6-phosphate <=> alpha-D-Glucose 6-phosphate. alpha-D-Glucose 6-phosphate <=> D-Fructose 6-phosphate (R13199, EC 5.3.1.9). Catalysed by glucose-6-phosphate isomerase: Sulku_1271, Sulku_1181.
10) alpha-D-Glucose 6-phosphate <=> beta-D-Glucose 6-phosphate (R02739, EC 5.3.1.9). Catalysed by glucose-6-phosphate isomerase: Sulku_1271, Sulku_1181.

## Formaldehyde assimilation, ribulose monophosphate pathway (module M00345, partly present)
1) D-Ribulose 5-phosphate + Formaldehyde <=> D-arabino-Hex-3-ulose 6-phosphate. Reaction R05338. No gene is listed for this step.
2) D-arabino-Hex-3-ulose 6-phosphate <=> D-Fructose 6-phosphate. Reaction R05339. No gene is listed for this step.
3) D-Fructose 6-phosphate => D-Fructose 1,6-bisphosphate. ATP + D-Fructose 6-phosphate <=> ADP + D-Fructose 1,6-bisphosphate (R00756, EC 2.7.1.11). Catalysed by 6-phosphofructokinase 1: Sulku_1881.
4) D-Fructose 1,6-bisphosphate <=> D-Glyceraldehyde 3-phosphate. D-Fructose 1,6-bisphosphate <=> Glycerone phosphate + D-Glyceraldehyde 3-phosphate (R01068, EC 4.1.2.13). Catalysed by fructose-bisphosphate aldolase, class II: Sulku_0633.

## Further reactions
- D-Ribose 5-phosphate <=> 5-Phospho-alpha-D-ribose 1-diphosphate. ATP + D-Ribose 5-phosphate <=> AMP + 5-Phospho-alpha-D-ribose 1-diphosphate (R01049, EC 2.7.6.1). Catalysed by ribose-phosphate pyrophosphokinase: Sulku_0374.
- D-Fructose 1,6-bisphosphate => D-Fructose 6-phosphate. D-Fructose 1,6-bisphosphate + H2O <=> D-Fructose 6-phosphate + Orthophosphate (R00762, EC 3.1.3.11). Catalysed by fructose-1,6-bisphosphatase I: Sulku_1411.
- alpha-D-Glucose 6-phosphate <=> beta-D-Fructose 6-phosphate (R02740, EC 5.3.1.9). Catalysed by glucose-6-phosphate isomerase: Sulku_1271, Sulku_1181.
- alpha-D-Ribose 1-phosphate <=> D-Ribose 5-phosphate (R01057, EC 5.4.2.2). Catalysed by phosphomannomutase / phosphoglucomutase: Sulku_2078.

## Compounds on the reference map, across all species
Pyruvate; D-Glucose; D-Fructose 6-phosphate; D-Ribose 5-phosphate; D-Glyceraldehyde 3-phosphate; 5-Phospho-alpha-D-ribose 1-diphosphate; D-Ribose; 3-Phospho-D-glycerate; D-Glucono-1,5-lactone; D-Ribulose 5-phosphate; 2-Dehydro-3-deoxy-D-gluconate; beta-D-Glucose; D-Xylulose 5-phosphate; D-Gluconic acid; D-Glycerate; D-Erythrose 4-phosphate; 6-Phospho-D-gluconate; D-Fructose 1,6-bisphosphate; D-Glyceraldehyde; alpha-D-Ribose 1-phosphate; 2-Phospho-D-glycerate; alpha-D-Glucose 6-phosphate; 2-Deoxy-D-ribose 1-phosphate; 2-Deoxy-D-ribose 5-phosphate; D-Ribose 1,5-bisphosphate; beta-D-Glucose 6-phosphate; D-Ribulose 1,5-bisphosphate; 6-Phospho-2-dehydro-D-gluconate; D-Glucono-1,5-lactone 6-phosphate; Deoxyribose; Sedoheptulose; 2-Amino-2-deoxy-D-gluconate; 2-Dehydro-3-deoxy-6-phospho-D-gluconate; Sedoheptulose 7-phosphate; D-arabino-Hex-3-ulose 6-phosphate; 2-Keto-D-gluconic acid; D-Glucosaminate-6-phosphate

## Modules complete in this genome
- PRPP biosynthesis, ribose-5P => PRPP (M00005)
- Pentose phosphate pathway, non-oxidative phase, fructose-6P => ribose-5P (M00007)

## Related pathways
- Glycolysis / Gluconeogenesis; Pentose and glucuronate interconversions; Galactose metabolism; Purine metabolism; Pyrimidine metabolism; Histidine metabolism; Glyoxylate and dicarboxylate metabolism; Vitamin B6 metabolism
